Organism: Enteractinococcus helveticum. Proteins placed by automatic annotation (unreviewed entries).

Member: molybdopterin molybdotransferase (EC 2.10.1.1). Genes: A6F49_15610 (A0A1B7LW76), A6F49_14430 (A0A1B7LXP1)
  adenylyl-molybdopterin + molybdate = Mo-molybdopterin + AMP + H(+) [RHEA:35047]
Member: GTP 3',8-cyclase (EC 4.1.99.22). Genes: moaA (A6F49_15600, A0A1B7LW52)
  GTP + AH2 + S-adenosyl-L-methionine = (8S)-3',8-cyclo-7,8-dihydroguanosine 5'-triphosphate + 5'-deoxyadenosine + L-methionine + A + H(+) [RHEA:49576]
Member: cyclic pyranopterin monophosphate synthase (EC 4.6.1.17). Genes: moaC (A6F49_15605, A0A1B7LWA0)
  (8S)-3',8-cyclo-7,8-dihydroguanosine 5'-triphosphate = cyclic pyranopterin phosphate + diphosphate [RHEA:49580]

Pathway: molybdopterin biosynthesis (cofactor biosynthesis) in Enteractinococcus helveticum.
